GMP biosynthesis in Phytopseudomonas daroniae

Class: Purine metabolism. Proteins placed by automatic annotation (unreviewed entries).

Sub-pathway: GMP from XMP (L-Gln route)
Step 1 of 1: GMP synthase (glutamine-hydrolyzing) (EC 6.3.5.2). Genes: guaA (DNK06_20280, A0A4Q9QGX7)
  XMP + L-glutamine + ATP + H2O = GMP + L-glutamate + AMP + diphosphate + 2 H(+) [RHEA:11680]
